A KEGG organism pathway
Organism: Alternaria alternata (Eukaryotes > Fungi > Ascomycetes > Dothideomycetes)
Projected from a reference pathway through KEGG orthologs, so not all of it need apply to this organism.

## Interactions and regulation (reference wiring, genes placed by orthology)
- Key: -> activation, -| inhibition, => induced expression, =| repressed expression, --- binding, -+- dissociation, ..> indirect effect, -/- lost interaction, ... state change.
- CC77DRAFT_1069693 [DRS2] --- CC77DRAFT_1026043 [TMEM30]
- CC77DRAFT_1069693 [DRS2] ... Phosphatidylserine
- CC77DRAFT_948427 [RAB5B] --- CC77DRAFT_957282 [VPS3] group (CC77DRAFT_957282 [VPS3], CC77DRAFT_977434 [VPS8], CC77DRAFT_1019270 [VPS11], CC77DRAFT_1026230 [VPS16], CC77DRAFT_990648 [VPS18], CC77DRAFT_836593 [VPS33A])
- CC77DRAFT_95139 [DUSP2S] -| CC77DRAFT_1097836 [ERK]
- CC77DRAFT_1097836 [ERK] => CC77DRAFT_949949 [ATP2A] (indirect effect)
- CC77DRAFT_1022449 [PQLC2]/CC77DRAFT_1039016 [PQLC2]/CC77DRAFT_936477 [PQLC2] ... L-Arginine
- CC77DRAFT_1019270 [VPS11] group (CC77DRAFT_1019270 [VPS11], CC77DRAFT_1026230 [VPS16], CC77DRAFT_990648 [VPS18], CC77DRAFT_836593 [VPS33A], CC77DRAFT_946395 [VPS39], CC77DRAFT_1057609 [VPS41]) --- CC77DRAFT_1017948 [RAB7A]

## Genes
- CC77DRAFT_976530: sphingoid long chain base kinase-like protein [K04718; EC 2.7.1.91]
- CC77DRAFT_1097836: Pkinase-domain-containing protein [K04371; EC 2.7.11.24]
- CC77DRAFT_949949: calcium ATPase [K05853; EC 7.2.2.10]
- CC77DRAFT_164856: Hog1-like MAP kinase protein [K04441; EC 2.7.11.24]
- CC77DRAFT_95139: dual specificity protein phosphatase PPS1 [K04459; EC 3.1.3.16, 3.1.3.48]
- CC77DRAFT_1069693: phospholipid-translocating P-type ATPase [K14802; EC 7.6.2.1]
- CC77DRAFT_1026043: Lem3/Cdc50 [K26935]
- CC77DRAFT_1025319: hypothetical protein [K12366]
- CC77DRAFT_923880: hypothetical protein [K04392]
- CC77DRAFT_948427: ras-domain-containing protein [K07888]
- CC77DRAFT_957282: hypothetical protein [K20177]
- CC77DRAFT_977434: hypothetical protein [K20178]
- CC77DRAFT_1019270: vacuolar protein sorting-associated protein 11 [K20179]
- CC77DRAFT_1026230: vacuolar protein sorting-associated protein 16 [K20180]
- CC77DRAFT_990648: hypothetical protein [K20181]
- CC77DRAFT_836593: Sec1-like protein [K20182]
- CC77DRAFT_946395: vacuolar morphogenesis protein AvaB [K20183]
- CC77DRAFT_1057609: hypothetical protein [K20184]
- CC77DRAFT_1017948: hypothetical protein [K07897; EC 3.6.5.2]
- CC77DRAFT_1022449: PQ-loop-domain-containing protein [K23678]
- CC77DRAFT_1039016: PQ-loop-domain-containing protein [K23678]
- CC77DRAFT_936477: PQ-loop-domain-containing protein [K23678]
- CC77DRAFT_1021687: Arginase/deacetylase [K01476; EC 3.5.3.1]
- CC77DRAFT_1025180: arginase [K01476; EC 3.5.3.1]
- CC77DRAFT_630020: Arginase/deacetylase [K01476; EC 3.5.3.1]
- CC77DRAFT_1008454: ornithine decarboxylase [K01581; EC 4.1.1.17]
- CC77DRAFT_1062674: hypothetical protein [K10223; EC 1.14.99.38]
- CC77DRAFT_1020827: ubiquinol-cytochrome c reductase iron-sulfur subunit [K00411; EC 7.1.1.8]
- CC77DRAFT_1033988: alpha/beta-hydrolase [K01052; EC 3.1.1.13]

This pathway is Efferocytosis - Alternaria alternata.
KEGG pathway aalt04148
Class: Cellular Processes > Transport and catabolism
